One subsystem of Lelliottia_amnigena_S13_bc13_testmultiplegenomes (TheMEMOLab/SalmonMicrobialGenomeAtlas_SMGA), a genome-scale metabolic model of Lelliottia amnigena: 5 reactions and 13 genes.

reaction | equation | compartment | EC | gene rule | PMID
(S)-3-Hydroxybutanoyl-coa[c] 3-epimerase | (S)-3-hydroxybutanoyl-CoA(4-) <=> (R)-3-hydroxybutanoyl-CoA(4-) | cytosol | - | Lelliottia_amnigena_S13_bc13__testmultiplegenomes.RAST.CDS.4112 or Lelliottia_amnigena_S13_bc13__testmultiplegenomes.RAST.CDS.201 or Lelliottia_amnigena_S13_bc13__testmultiplegenomes.RAST.CDS.199 or Lelliottia_amnigena_S13_bc13__testmultiplegenomes.RAST.CDS.200 | -
acetolactate decarboxylase | (S)-2-Acetolactate + H+ => (R)-Acetoin + CO2 | cytosol | 4.1.1.5 | Lelliottia_amnigena_S13_bc13__testmultiplegenomes.RAST.CDS.1342 or Lelliottia_amnigena_S13_bc13__testmultiplegenomes.RAST.CDS.1343 | -
R R butanediol dehydrogenase | R R 2 3 Butanediol + NAD+ <=> (R)-Acetoin + H+ + NADH | cytosol | 1.1.1.4 | Lelliottia_amnigena_S13_bc13__testmultiplegenomes.RAST.CDS.1345 or Lelliottia_amnigena_S13_bc13__testmultiplegenomes.RAST.CDS.1346 | -
succinate-semialdehyde dehydrogenase (NAD), reversible | H2O + NAD+ + Succinic semialdehyde <=> 2 H+ + NADH + Succinate | cytosol | - | Lelliottia_amnigena_S13_bc13__testmultiplegenomes.RAST.CDS.1440 or Lelliottia_amnigena_S13_bc13__testmultiplegenomes.RAST.CDS.1439 or Lelliottia_amnigena_S13_bc13__testmultiplegenomes.RAST.CDS.3267 | -
succinate-semialdehyde dehydrogenase (NADP), reversible | H2O + NADP+ + Succinic semialdehyde <=> 2 H+ + NADPH + Succinate | cytosol | - | Lelliottia_amnigena_S13_bc13__testmultiplegenomes.RAST.CDS.4444 or Lelliottia_amnigena_S13_bc13__testmultiplegenomes.RAST.CDS.4443 | -

Genes: Lelliottia_amnigena_S13_bc13__testmultiplegenomes.RAST.CDS.4112, Lelliottia_amnigena_S13_bc13__testmultiplegenomes.RAST.CDS.201, Lelliottia_amnigena_S13_bc13__testmultiplegenomes.RAST.CDS.199, Lelliottia_amnigena_S13_bc13__testmultiplegenomes.RAST.CDS.200, Lelliottia_amnigena_S13_bc13__testmultiplegenomes.RAST.CDS.1342, Lelliottia_amnigena_S13_bc13__testmultiplegenomes.RAST.CDS.1343, Lelliottia_amnigena_S13_bc13__testmultiplegenomes.RAST.CDS.1345, Lelliottia_amnigena_S13_bc13__testmultiplegenomes.RAST.CDS.1346, Lelliottia_amnigena_S13_bc13__testmultiplegenomes.RAST.CDS.1440, Lelliottia_amnigena_S13_bc13__testmultiplegenomes.RAST.CDS.1439, Lelliottia_amnigena_S13_bc13__testmultiplegenomes.RAST.CDS.3267, Lelliottia_amnigena_S13_bc13__testmultiplegenomes.RAST.CDS.4444, Lelliottia_amnigena_S13_bc13__testmultiplegenomes.RAST.CDS.4443

Subsystem: Butanoate metabolism